Organism: Oryza sativa ssp. indica
Source: MapMan bin assignment (PLAZA 5.0)

Genes assigned to this bin (1):
- OsR498G0612552700.01

MapMan bin: Protein modification > phosphorylation > CMGC protein kinase superfamily > CDK protein kinase families > protein kinase (CDKF/CDK20)
Identifier: 18.4.3.1.6
Parent bin: Protein modification > phosphorylation > CMGC protein kinase superfamily > CDK protein kinase families
